L-isoleucine biosynthesis I (from threonine)

Organism: Zea mays CML333
Source: MaizeGDB_E2P2_CML333 E2P2 pathway table (computationally predicted pathway/genome database)

Reactions in order:
1. L-threonine => (Z)-2-aminobutenoate + H2O (RXN-15122)
   no enzyme is linked to this step in the database
2. (Z)-2-aminobutenoate => 2-iminobutanoate (RXN-15121; spontaneous)
3. 2-iminobutanoate + H2O => 2-oxobutanoate + ammonium (EC 3.5.99.10; RXN-15123; spontaneous)
   enzyme: 2-iminobutanoate/2-iminopropanoate deaminase, encoded by Zm00026ab326540
   follows step 1
4. H+ + pyruvate + 2-oxobutanoate => (S)-2-aceto-2-hydroxybutanoate + CO2 (EC 2.2.1.6; ACETOOHBUTSYN-RXN)
   enzyme: acetolactate synthase, encoded by Zm00026ab112090, Zm00026ab182250, Zm00026ab185820, Zm00026ab244400, Zm00026ab249220
   follows step 1
5. H+ + (S)-2-aceto-2-hydroxybutanoate + NADPH => (R)-2,3-dihydroxy-3-methylpentanoate + NADP+ (EC 1.1.1.86; ACETOOHBUTREDUCTOISOM-RXN)
   enzyme: ketol-acid reductoisomerase (NADP(+)), encoded by Zm00026ab009610, Zm00026ab009620, Zm00026ab155720, Zm00026ab159260, Zm00026ab347530
6. (R)-2,3-dihydroxy-3-methylpentanoate => (3S)-3-methyl-2-oxopentanoate + H2O (EC 4.2.1.9; DIHYDROXYMETVALDEHYDRAT-RXN)
   enzyme: dihydroxy-acid dehydratase, encoded by Zm00026ab038560, Zm00026ab177400
7. L-glutamate + (3S)-3-methyl-2-oxopentanoate => L-isoleucine + 2-oxoglutarate (EC 2.6.1.42; BRANCHED-CHAINAMINOTRANSFERILEU-RXN)
   enzyme: branched-chain-amino-acid transaminase, encoded by Zm00026ab009590, Zm00026ab017500, Zm00026ab022720, Zm00026ab074060, Zm00026ab347970, Zm00026ab406460

Genes (19): Zm00026ab326540, Zm00026ab112090, Zm00026ab182250, Zm00026ab185820, Zm00026ab244400, Zm00026ab249220, Zm00026ab009610, Zm00026ab009620, Zm00026ab155720, Zm00026ab159260, Zm00026ab347530, Zm00026ab038560, Zm00026ab177400, Zm00026ab009590, Zm00026ab017500, Zm00026ab022720, Zm00026ab074060, Zm00026ab347970, Zm00026ab406460

Identifier: ILEUSYN-PWY
Pathway class: L-isoleucine Biosynthesis
Linked pathways: L-threonine -> L-threonine biosynthesis
Evidence in the reference record: experimental

Summary (from the reference record of this pathway):
All three branched-chain amino acids, leucine, isoleucine and valine, are essential amino acids, which human and animals must obtain from their diet. The biosynthesis pathways in plants are largely inferred from microbial pathways. Valine and leucine are both derived from pyruvate. Their biosynthesis shares the same initial steps. On the other hand, isoleucine is derived from threonine. However, the isoleucine biosynthesis pathway is almost parallel to valine biosynthesis, except for its first step which involves a threonine deaminase. These two pathways share four common enzymes, each enzyme has dual substrate specificity. Many steps in the branched-chain amino acid biosynthesis pathways are commercially significant targets for herbicides. They include threonine deaminase, acetolactate synthase, and ketol-acid reductoisomerase. This pathway occurs in plastids.
